A KEGG organism pathway
Organism: Achromobacter pestifer (Prokaryotes > Bacteria > Betaproteobacteria > Achromobacter)
Derived from the reference map by orthology, which does not show that the pathway is active here.

Interactions and regulation (reference wiring, genes placed by orthology):
- Key: -> activation, -| inhibition, => induced expression, =| repressed expression, --- binding, -+- dissociation, ..> indirect effect, -/- lost interaction, ... state change.
- Sulfate/Thiosulfate is linked to the complex of FOC84_03860 [cysA] + cysW + cysT (relation type not given)
- Orthophosphate is linked to the complex of pstB + pstA + pstC + pstS (relation type not given)
- Nitrate/Nitrite/Cyanate is linked to the complex of FOC84_20320 [nrtC] + ntrB + FOC84_20310 [nrtA] (relation type not given)
- L-Glutamine is linked to the complex of glnQ + glnP + glnH (relation type not given)
- Orthophosphoric monoester is linked to the complex of phnC/FOC84_06335 [phnC] + phnE + phnD/FOC84_06340 [phnD] (relation type not given)
- Capsular polysaccharide is linked to the complex of FOC84_11610 [kpsM] + FOC84_11605 [kpsT] + FOC84_11600 [kpsE] (relation type not given)
- Taurine is linked to the complex of FOC84_31315 [tauB] + FOC84_31320 [tauC] + tauA (relation type not given)
- Alkanesulfonate is linked to the complex of FOC84_01310 [ssuB] group (FOC84_01310 [ssuB], FOC84_05660 [ssuB], FOC84_11295 [ssuB], FOC84_12500 [ssuB], FOC84_12845 [ssuB], FOC84_20970 [ssuB], FOC84_25980 [ssuB], FOC84_26895 [ssuB]) + FOC84_01315 [ssuC] group (FOC84_01315 [ssuC], FOC84_11300 [ssuC], FOC84_12505 [ssuC], FOC84_12840 [ssuC], FOC84_20975 [ssuC], FOC84_25985 [ssuC], FOC84_25990 [ssuC], FOC84_26890 [ssuC]) + FOC84_01320 [ssuA] group (FOC84_01320 [ssuA], FOC84_05665 [ssuA], FOC84_05695 [ssuA], FOC84_12495 [ssuA], FOC84_12850 [ssuA], FOC84_20965 [ssuA], FOC84_25995 [ssuA], FOC84_26900 [ssuA]) (relation type not given)
- L-Glutamate/L-Aspartate is linked to the complex of FOC84_12645 [gltL]/FOC84_12770 [gltL]/FOC84_26170 [gltL] + FOC84_12655 [gltJ]/FOC84_12780 [gltJ]/FOC84_26160 [gltJ] + FOC84_12650 [gltK]/FOC84_12775 [gltK]/FOC84_26165 [gltK] + FOC84_12660 [gltI]/FOC84_12785 [gltI]/FOC84_26155 [gltI] (relation type not given)
- Fe3+ is linked to the complex of FOC84_03470 [afuC] group (FOC84_03470 [afuC], FOC84_09450 [afuC], FOC84_13045 [afuC], FOC84_21015 [afuC], FOC84_28450 [afuC], FOC84_28725 [afuC]) + FOC84_03465 [afuB] group (FOC84_03465 [afuB], FOC84_09445 [afuB], FOC84_13040 [afuB], FOC84_21020 [afuB], FOC84_28445 [afuB], FOC84_28730 [afuB]) + FOC84_03455 [afuA] group (FOC84_03455 [afuA], FOC84_05810 [afuA], FOC84_09440 [afuA], FOC84_13050 [afuA], FOC84_21025 [afuA], FOC84_28440 [afuA], FOC84_28735 [afuA]) (relation type not given)
- Molybdate is linked to the complex of FOC84_23940 [modC] + modB + modA/FOC84_18705 [modA] (relation type not given)
- L-Cystine is linked to the complex of FOC84_19685 [tcyC] + FOC84_19690 [tcyB] + FOC84_19695 [tcyA] (relation type not given)
- L-Amino acid is linked to the complex of FOC84_09685 [aapP] + FOC84_09690 [aapM] + FOC84_09695 [aapQ] + FOC84_09700 [aapJ] group (FOC84_09700 [aapJ], FOC84_14615 [aapJ], FOC84_16185 [aapJ], FOC84_19245 [aapJ], FOC84_20715 [aapJ]) (relation type not given)
- Lipoprotein is linked to the complex of FOC84_25915 [lolD] + FOC84_25910 [lolC_E_F] (relation type not given)
- Putrescine is linked to the complex of FOC84_02585 [potI] + potA + FOC84_02600 [potF] + FOC84_02590 [potH] (relation type not given)
- Lipopolysaccharide is linked to the complex of lptB + lptG + lptF (relation type not given)
- Heme is linked to the complex of ccmA + ccmB + ccsA (relation type not given)
- Maltose/Maltodextrin is linked to FOC84_29730 [msmX] (relation type not given)
- Betaine/Choline/L-Proline is linked to the complex of FOC84_21935 [proV] + FOC84_21930 [proW] + FOC84_05045 [proX]/FOC84_21925 [proX] (relation type not given)
- Galactose oligosaccharide/Cyclomaltodextrin/Maltodextrin is linked to FOC84_29730 [msmX] (relation type not given)
- L-Valine/L-Leucine/L-Isoleucine is linked to the complex of FOC84_00830 [livF] group (FOC84_00830 [livF], FOC84_03110 [livF], FOC84_05025 [livF], FOC84_05060 [livF], FOC84_05170 [livF], FOC84_05870 [livF], FOC84_07630 [livF], FOC84_08780 [livF], FOC84_09220 [livF], FOC84_09670 [livF], FOC84_09770 [livF], FOC84_09900 [livF], FOC84_10210 [livF], FOC84_13265 [livF], FOC84_13435 [livF], FOC84_14240 [livF], FOC84_14285 [livF], FOC84_14995 [livF], FOC84_15415 [livF], FOC84_15515 [livF], FOC84_15880 [livF], FOC84_15960 [livF], FOC84_16525 [livF], FOC84_16595 [livF], FOC84_16645 [livF], FOC84_19935 [livF], FOC84_20780 [livF], FOC84_21600 [livF], FOC84_23735 [livF], FOC84_25285 [livF], FOC84_25855 [livF], FOC84_28535 [livF], FOC84_28895 [livF], FOC84_29845 [livF], FOC84_31545 [livF], FOC84_32335 [livF], FOC84_32935 [livF], FOC84_33070 [livF]) + livG group (livG, FOC84_05175 [livG], FOC84_07625 [livG], FOC84_13430 [livG], FOC84_14290 [livG], FOC84_15510 [livG], FOC84_21605 [livG], FOC84_00825 [livG], FOC84_03115 [livG], FOC84_05020 [livG], FOC84_05865 [livG], FOC84_08775 [livG], FOC84_09225 [livG], FOC84_09665 [livG], FOC84_09765 [livG], FOC84_09895 [livG], FOC84_10215 [livG], FOC84_13270 [livG], FOC84_14260 [livG], FOC84_14990 [livG], FOC84_15420 [livG], FOC84_15875 [livG], FOC84_15955 [livG], FOC84_16530 [livG], FOC84_16600 [livG], FOC84_16650 [livG], FOC84_19940 [livG], FOC84_20785 [livG], FOC84_21890 [livG], FOC84_23730 [livG], FOC84_25280 [livG], FOC84_25835 [livG], FOC84_28530 [livG], FOC84_29840 [livG], FOC84_31550 [livG], FOC84_32340 [livG], FOC84_32930 [livG], FOC84_33075 [livG]) + FOC84_00820 [livM] group (FOC84_00820 [livM], FOC84_05040 [livM], FOC84_05070 [livM], FOC84_05860 [livM], FOC84_08795 [livM], FOC84_09230 [livM], FOC84_09660 [livM], FOC84_09760 [livM], FOC84_09890 [livM], FOC84_10220 [livM], FOC84_13255 [livM], FOC84_14250 [livM], FOC84_14985 [livM], FOC84_15425 [livM], FOC84_15865 [livM], FOC84_15950 [livM], FOC84_16515 [livM], FOC84_16605 [livM], FOC84_16655 [livM], FOC84_19945 [livM], FOC84_20790 [livM], FOC84_23725 [livM], FOC84_25275 [livM], FOC84_25845 [livM], FOC84_28525 [livM], FOC84_28885 [livM], FOC84_29835 [livM], FOC84_31555 [livM], FOC84_32345 [livM], FOC84_32925 [livM], FOC84_33080 [livM]) + livH group (livH, FOC84_00815 [livH], FOC84_03105 [livH], FOC84_05035 [livH], FOC84_05075 [livH], FOC84_05180 [livH], FOC84_05855 [livH], FOC84_07620 [livH], FOC84_08790 [livH], FOC84_09235 [livH], FOC84_09655 [livH], FOC84_09755 [livH], FOC84_09885 [livH], FOC84_10225 [livH], FOC84_13260 [livH], FOC84_13425 [livH], FOC84_14255 [livH], FOC84_14295 [livH], FOC84_14980 [livH], FOC84_15430 [livH], FOC84_15505 [livH], FOC84_15870 [livH], FOC84_15945 [livH], FOC84_16520 [livH], FOC84_16610 [livH], FOC84_16660 [livH], FOC84_19950 [livH], FOC84_20795 [livH], FOC84_21610 [livH], FOC84_21895 [livH], FOC84_23720 [livH], FOC84_25270 [livH], FOC84_25840 [livH], FOC84_28520 [livH], FOC84_29830 [livH], FOC84_31560 [livH], FOC84_32350 [livH], FOC84_32920 [livH], FOC84_33085 [livH]) + FOC84_00810 [livK] group (FOC84_00810 [livK], FOC84_03130 [livK], FOC84_04725 [livK], FOC84_05030 [livK], FOC84_05080 [livK], FOC84_05185 [livK], FOC84_05850 [livK], FOC84_07615 [livK], FOC84_08785 [livK], FOC84_09240 [livK], FOC84_09560 [livK], FOC84_09650 [livK], FOC84_09750 [livK], FOC84_09880 [livK], FOC84_10230 [livK], FOC84_11000 [livK], FOC84_11565 [livK], FOC84_12175 [livK], FOC84_13275 [livK], FOC84_13420 [livK], FOC84_14245 [livK], FOC84_14300 [livK], FOC84_14975 [livK], FOC84_15435 [livK], FOC84_15500 [livK], FOC84_15855 [livK], FOC84_15940 [livK], FOC84_16130 [livK], FOC84_16615 [livK], FOC84_16665 [livK], FOC84_16760 [livK], FOC84_19965 [livK], FOC84_20285 [livK], FOC84_20800 [livK], FOC84_21615 [livK], FOC84_21900 [livK], FOC84_23715 [livK], FOC84_25265 [livK], FOC84_25335 [livK], FOC84_25850 [livK], FOC84_28515 [livK], FOC84_28790 [livK], FOC84_28875 [livK], FOC84_28960 [livK], FOC84_29440 [livK], FOC84_29825 [livK], FOC84_30750 [livK], FOC84_31565 [livK], FOC84_32265 [livK], FOC84_32355 [livK], FOC84_32830 [livK], FOC84_32915 [livK], FOC84_33090 [livK], FOC84_33165 [livK]) (relation type not given)
- Melibiose/Raffinose/Isomaltotriose is linked to FOC84_29730 [msmX] (relation type not given)
- Mannitol/D-Sorbitol is linked to FOC84_29730 [msmX] (relation type not given)
- D-Methionine is linked to the complex of FOC84_08280 [metN]/FOC84_24390 [metN] + FOC84_08275 [metI]/FOC84_24395 [metI] + FOC84_08270 [metQ] group (FOC84_08270 [metQ], FOC84_14430 [metQ], FOC84_24385 [metQ], FOC84_28980 [metQ]) (relation type not given)
- Urea is linked to the complex of urtE/FOC84_32270 [urtE] + urtD + urtC/FOC84_32275 [urtC] + urtB/FOC84_32280 [urtB] + urtA/FOC84_32285 [urtA] (relation type not given)
- Sucrose/Maltose/alpha,alpha-Trehalose is linked to FOC84_29730 [msmX] (relation type not given)
- Glutathione is linked to the complex of FOC84_04585 [gsiA] + gsiD + gsiC + gsiB (relation type not given)
- Cellobiose is linked to FOC84_29730 [msmX] (relation type not given)
- alpha-1,5-L-Arabinobiose/alpha-1,5-L-Arabinotriose/alpha-1,5-L-Arabinotetraose is linked to FOC84_29730 [msmX] (relation type not given)
- Chitobiose is linked to FOC84_29730 [msmX] (relation type not given)
- Phospholipid is linked to the complex of FOC84_11800 [mlaF]/FOC84_13835 [mlaF] + mlaE/FOC84_13830 [mlaE] + FOC84_11820 [mlaC]/FOC84_27755 [mlaC] + mlaD/FOC84_13840 [mlaD] (relation type not given)
- Coelichelin/Fe-enterobactin is linked to the complex of FOC84_30365 [fagD] + FOC84_30370 [fepD] + FOC84_30380 [fepC] + FOC84_30375 [fepG] (relation type not given)
- D-Glucose/D-Mannose is linked to FOC84_29730 [msmX] (relation type not given)
- Adenosine/Inosine/Uridine is linked to the complex of FOC84_12585 [bmpA]/FOC84_24445 [bmpA] + FOC84_12600 [nupC] + FOC84_12590 [nupA] + FOC84_12595 [nupB] (relation type not given)
- AI-2/D-Ribose/D-Xylose is linked to the complex of FOC84_10390 [rbsA]/FOC84_16155 [rbsA] + FOC84_10385 [rbsC]/FOC84_16145 [rbsC] + FOC84_10395 [rbsB]/FOC84_16150 [rbsB] (relation type not given)
- Biotin is linked to the complex of FOC84_05195 [bioN] + FOC84_05200 [bioM] + FOC84_05190 [bioY] (relation type not given)
- Biotin is linked to FOC84_05190 [bioY] (relation type not given)
- sn-Glycerol 3-phosphate is linked to the complex of FOC84_12130 [ugpC]/FOC84_28825 [ugpC] + ugpE/FOC84_12145 [ugpE] + ugpA/FOC84_12140 [ugpA] + ugpB/FOC84_12135 [ugpB] (relation type not given)
- Glycerol is linked to the complex of FOC84_28030 [glpS] + FOC84_28045 [glpQ] + FOC84_28040 [glpP] + FOC84_28055 [glpV] + FOC84_28035 [glpT] (relation type not given)

Genes:
- FOC84_03875: sulfate ABC transporter substrate-binding protein [K23163]
- cysT (FOC84_03870): sulfate ABC transporter permease subunit CysT [K02046]
- cysW (FOC84_03865): sulfate ABC transporter permease subunit CysW [K02047]
- FOC84_03860: sulfate ABC transporter ATP-binding protein [K02045; EC 7.3.2.3]
- FOC84_20310: ABC transporter substrate-binding protein [K15576]
- ntrB (FOC84_20315): nitrate ABC transporter permease [K15577]
- FOC84_20320: ABC transporter ATP-binding protein [K15578; EC 7.3.2.4]
- tauA (FOC84_31310): taurine ABC transporter substrate-binding protein [K15551]
- FOC84_31320: ABC transporter permease subunit [K15552]
- FOC84_31315: ATP-binding cassette domain-containing protein [K10831; EC 7.6.2.7]
- FOC84_01320: ABC transporter substrate-binding protein [K15553]
- FOC84_05665: ABC transporter substrate-binding protein [K15553]
- FOC84_05695: ABC transporter substrate-binding protein [K15553]
- FOC84_12495: ABC transporter substrate-binding protein [K15553]
- FOC84_12850: ABC transporter substrate-binding protein [K15553]
- FOC84_20965: ABC transporter substrate-binding protein [K15553]
- FOC84_25995: ABC transporter substrate-binding protein [K15553]
- FOC84_26900: ABC transporter substrate-binding protein [K15553]
- FOC84_01315: ABC transporter permease subunit [K15554]
- FOC84_11300: ABC transporter permease subunit [K15554]
- FOC84_12505: ABC transporter permease [K15554]
- FOC84_12840: ABC transporter permease [K15554]
- FOC84_20975: ABC transporter permease [K15554]
- FOC84_25985: ABC transporter permease [K15554]
- FOC84_25990: ABC transporter permease [K15554]
- FOC84_26890: ABC transporter permease [K15554]
- FOC84_01310: ABC transporter ATP-binding protein [K15555; EC 7.6.2.14]
- FOC84_05660: ABC transporter ATP-binding protein [K15555; EC 7.6.2.14]
- FOC84_11295: ATP-binding cassette domain-containing protein [K15555; EC 7.6.2.14]
- FOC84_12500: ABC transporter ATP-binding protein [K15555; EC 7.6.2.14]
- FOC84_12845: ABC transporter ATP-binding protein [K15555; EC 7.6.2.14]
- FOC84_20970: ABC transporter ATP-binding protein [K15555; EC 7.6.2.14]
- FOC84_25980: ABC transporter ATP-binding protein [K15555; EC 7.6.2.14]
- FOC84_26895: ABC transporter ATP-binding protein [K15555; EC 7.6.2.14]
- FOC84_18705: substrate-binding domain-containing protein [K02020]
- modA (FOC84_23930): molybdate ABC transporter substrate-binding protein [K02020]
- modB (FOC84_23935): molybdate ABC transporter permease subunit [K02018]
- FOC84_23940: ATP-binding cassette domain-containing protein [K02017; EC 7.3.2.5]
- FOC84_03455: putative 2-aminoethylphosphonate ABC transporter substrate-binding protein [K02012]
- FOC84_05810: ABC transporter substrate-binding protein [K02012]
- FOC84_09440: ABC transporter substrate-binding protein [K02012]
- FOC84_13050: ABC transporter substrate-binding protein [K02012]
- FOC84_21025: extracellular solute-binding protein [K02012]
- FOC84_28440: extracellular solute-binding protein [K02012]
- FOC84_28735: Fe(3+) ABC transporter substrate-binding protein [K02012]
- FOC84_03465: putative 2-aminoethylphosphonate ABC transporter permease subunit [K02011]
- FOC84_09445: iron ABC transporter permease [K02011]
- FOC84_13040: ABC transporter permease subunit [K02011]
- FOC84_21020: iron ABC transporter permease [K02011]
- FOC84_28445: iron ABC transporter permease [K02011]
- FOC84_28730: iron ABC transporter permease [K02011]
- FOC84_03470: putative 2-aminoethylphosphonate ABC transporter ATP-binding protein [K02010; EC 7.2.2.7]
- FOC84_09450: ABC transporter ATP-binding protein [K02010; EC 7.2.2.7]
- FOC84_13045: ATP-binding cassette domain-containing protein [K02010; EC 7.2.2.7]
- FOC84_21015: ABC transporter ATP-binding protein [K02010; EC 7.2.2.7]
- FOC84_28450: ABC transporter ATP-binding protein [K02010; EC 7.2.2.7]
- FOC84_28725: ABC transporter ATP-binding protein [K02010; EC 7.2.2.7]
- FOC84_02600: polyamine ABC transporter substrate-binding protein [K11073]
- FOC84_02585: ABC transporter permease subunit [K11074]
- FOC84_02590: ABC transporter permease subunit [K11075]
- potA (FOC84_02595): polyamine ABC transporter ATP-binding protein [K11076; EC 7.6.2.16]
- FOC84_05045: ABC transporter substrate-binding protein [K02002]
- FOC84_21925: ABC transporter substrate-binding protein [K02002]
- FOC84_21930: proline/glycine betaine ABC transporter permease [K02001]
- FOC84_21935: glycine betaine/L-proline ABC transporter ATP-binding protein [K02000; EC 7.6.2.9]
- FOC84_29730: ABC transporter ATP-binding protein [K10112; EC 7.5.2.-]
- FOC84_11820: ABC transporter substrate-binding protein [K07323]
- FOC84_27755: ABC transporter substrate-binding protein [K07323]
- mlaD (FOC84_11810): outer membrane lipid asymmetry maintenance protein MlaD [K02067]
- FOC84_13840: MCE family protein [K02067]
- mlaE (FOC84_11805): lipid asymmetry maintenance ABC transporter permease subunit MlaE [K02066]
- FOC84_13830: ABC transporter permease [K02066]
- FOC84_11800: ABC transporter ATP-binding protein [K02065]
- FOC84_13835: ATP-binding cassette domain-containing protein [K02065]
- FOC84_12585: BMP family protein [K07335]
- FOC84_24445: BMP family ABC transporter substrate-binding protein [K07335]
- FOC84_12595: ABC transporter permease [K23535]
- FOC84_12600: ABC transporter permease [K23536]
- FOC84_12590: ABC transporter ATP-binding protein [K23537]
- FOC84_10395: substrate-binding domain-containing protein [K10439]
- FOC84_16150: substrate-binding domain-containing protein [K10439]
- FOC84_10385: ABC transporter permease [K10440]
- FOC84_16145: ABC transporter permease [K10440]
- FOC84_10390: sugar ABC transporter ATP-binding protein [K10441; EC 7.5.2.7]
- FOC84_16155: sugar ABC transporter ATP-binding protein [K10441; EC 7.5.2.7]
- FOC84_28055: carbohydrate ABC transporter substrate-binding protein [K17321]
- FOC84_28040: sugar ABC transporter permease [K17322]
- FOC84_28045: carbohydrate ABC transporter permease [K17323]
- FOC84_28030: ABC transporter ATP-binding protein [K17324]
- FOC84_28035: ABC transporter ATP-binding protein [K17325]
- FOC84_12135: ABC transporter substrate-binding protein [K05813]
- ugpB (FOC84_28840): sn-glycerol-3-phosphate ABC transporter substrate-binding protein UgpB [K05813]
- FOC84_12140: sugar ABC transporter permease [K05814]
- ugpA (FOC84_28835): sn-glycerol-3-phosphate ABC transporter permease UgpA [K05814]
- FOC84_12145: carbohydrate ABC transporter permease [K05815]
- ugpE (FOC84_28830): sn-glycerol-3-phosphate ABC transporter permease UgpE [K05815]
- FOC84_12130: ABC transporter ATP-binding protein [K05816; EC 7.6.2.10]
- FOC84_28825: sn-glycerol-3-phosphate import ATP-binding protein UgpC [K05816; EC 7.6.2.10]
- pstS (FOC84_21090): phosphate ABC transporter substrate-binding protein PstS [K02040]
- pstC (FOC84_21095): phosphate ABC transporter permease subunit PstC [K02037]
- pstA (FOC84_21100): phosphate ABC transporter permease PstA [K02038]
- pstB (FOC84_21105): phosphate ABC transporter ATP-binding protein PstB [K02036; EC 7.3.2.1]
- FOC84_06340: phosphate/phosphite/phosphonate ABC transporter substrate-binding protein [K02044]
- phnD (FOC84_18070): phosphate/phosphite/phosphonate ABC transporter substrate-binding protein [K02044]
- phnD (FOC84_20545): phosphonate ABC transporter substrate-binding protein [K02044]
- phnE (FOC84_06330): phosphonate ABC transporter, permease protein PhnE [K02042]
- phnE (FOC84_18055): phosphonate ABC transporter, permease protein PhnE [K02042]
- phnE (FOC84_18060): phosphonate ABC transporter, permease protein PhnE [K02042]
- phnE (FOC84_20550): phosphonate ABC transporter, permease protein PhnE [K02042]
- FOC84_06335: phosphonate ABC transporter ATP-binding protein [K02041; EC 7.3.2.2]
- phnC (FOC84_18065): phosphonate ABC transporter ATP-binding protein [K02041; EC 7.3.2.2]
- phnC (FOC84_20540): phosphonate ABC transporter ATP-binding protein [K02041; EC 7.3.2.2]
- glnH (FOC84_28580): glutamine ABC transporter substrate-binding protein GlnH [K10036]
- glnP (FOC84_28585): glutamine ABC transporter permease GlnP [K10037]
- glnQ (FOC84_28590): glutamine ABC transporter ATP-binding protein GlnQ [K10038; EC 7.4.2.1]
- FOC84_12660: amino acid ABC transporter substrate-binding protein [K10001]
- FOC84_12785: amino acid ABC transporter substrate-binding protein [K10001]
- FOC84_26155: transporter substrate-binding domain-containing protein [K10001]
- FOC84_12650: ABC transporter permease subunit [K10002]
- FOC84_12775: amino acid ABC transporter permease [K10002]
- FOC84_26165: ABC transporter permease subunit [K10002]
- FOC84_12655: amino acid ABC transporter permease [K10003]
- FOC84_12780: amino acid ABC transporter permease [K10003]
- FOC84_26160: amino acid ABC transporter permease [K10003]
- FOC84_12645: amino acid ABC transporter ATP-binding protein [K10004; EC 7.4.2.1]
- FOC84_12770: amino acid ABC transporter ATP-binding protein [K10004; EC 7.4.2.1]
- FOC84_26170: amino acid ABC transporter ATP-binding protein [K10004; EC 7.4.2.1]
- FOC84_09700: amino acid ABC transporter substrate-binding protein [K09969]
- FOC84_14615: amino acid ABC transporter substrate-binding protein [K09969]
- FOC84_16185: amino acid ABC transporter substrate-binding protein [K09969]
- FOC84_19245: amino acid ABC transporter substrate-binding protein [K09969]
- FOC84_20715: amino acid ABC transporter substrate-binding protein [K09969]
- FOC84_09695: amino acid ABC transporter permease [K09970]
- FOC84_09690: amino acid ABC transporter permease [K09971]
- FOC84_09685: amino acid ABC transporter ATP-binding protein [K09972; EC 7.4.2.1]
- FOC84_19695: amino acid ABC transporter substrate-binding protein [K02424]
- FOC84_19690: ABC transporter permease subunit [K10009]
- FOC84_19685: amino acid ABC transporter ATP-binding protein [K10010; EC 7.4.2.1]
- FOC84_00810: ABC transporter substrate-binding protein [K01999]
- FOC84_03130: ABC transporter substrate-binding protein [K01999]
- FOC84_04725: ABC transporter substrate-binding protein [K01999]
- FOC84_05030: ABC transporter substrate-binding protein [K01999]
- FOC84_05080: ABC transporter substrate-binding protein [K01999]
- FOC84_05185: ABC transporter substrate-binding protein [K01999]
- FOC84_05850: ABC transporter substrate-binding protein [K01999]
- FOC84_07615: ABC transporter substrate-binding protein [K01999]
- FOC84_08785: ABC transporter substrate-binding protein [K01999]
- FOC84_09240: ABC transporter substrate-binding protein [K01999]
- FOC84_09560: ABC transporter substrate-binding protein [K01999]
- FOC84_09650: ABC transporter substrate-binding protein [K01999]
- FOC84_09750: branched-chain amino acid ABC transporter substrate-binding protein [K01999]
- FOC84_09880: ABC transporter substrate-binding protein [K01999]
- FOC84_10230: ABC transporter substrate-binding protein [K01999]
- FOC84_11000: transporter substrate-binding domain-containing protein [K01999]
- FOC84_11565: ABC transporter substrate-binding protein [K01999]
- FOC84_12175: ABC transporter substrate-binding protein [K01999]
- FOC84_13275: substrate-binding domain-containing protein [K01999]
- FOC84_13420: ABC transporter substrate-binding protein [K01999]
- FOC84_14245: ABC transporter substrate-binding protein [K01999]
- FOC84_14300: ABC transporter substrate-binding protein [K01999]
- FOC84_14975: ABC transporter substrate-binding protein [K01999]
- FOC84_15435: ABC transporter substrate-binding protein [K01999]
- FOC84_15500: ABC transporter substrate-binding protein [K01999]
- FOC84_15855: amino acid ABC transporter substrate-binding protein [K01999]
- FOC84_15940: ABC transporter substrate-binding protein [K01999]
- FOC84_16130: ABC transporter substrate-binding protein [K01999]
- FOC84_16615: ABC transporter substrate-binding protein [K01999]
- FOC84_16665: ABC transporter substrate-binding protein [K01999]
- FOC84_16760: ABC transporter substrate-binding protein [K01999]
- FOC84_19965: ABC transporter substrate-binding protein [K01999]
- FOC84_20285: ABC transporter substrate-binding protein [K01999]
- FOC84_20800: ABC transporter substrate-binding protein [K01999]
- FOC84_21615: ABC transporter substrate-binding protein [K01999]
- FOC84_21900: ABC transporter substrate-binding protein [K01999]
- FOC84_23715: ABC transporter substrate-binding protein [K01999]
- FOC84_25265: branched-chain amino acid ABC transporter substrate-binding protein [K01999]
- FOC84_25335: ABC transporter substrate-binding protein [K01999]
- FOC84_25850: ABC transporter substrate-binding protein [K01999]
- FOC84_28515: ABC transporter substrate-binding protein [K01999]
- FOC84_28790: branched-chain amino acid ABC transporter substrate-binding protein [K01999]
- FOC84_28875: high-affinity branched-chain amino acid ABC transporter substrate-binding protein [K01999]
- FOC84_28960: ABC transporter substrate-binding protein [K01999]
- FOC84_29440: ABC transporter substrate-binding protein [K01999]
- FOC84_29825: amino acid ABC transporter substrate-binding protein [K01999]
- FOC84_30750: ABC transporter substrate-binding protein [K01999]
- FOC84_31565: ABC transporter substrate-binding protein [K01999]
- FOC84_32265: transporter substrate-binding domain-containing protein [K01999]
- FOC84_32355: ABC transporter substrate-binding protein [K01999]
- FOC84_32830: ABC transporter substrate-binding protein [K01999]
- FOC84_32915: ABC transporter substrate-binding protein [K01999]
- FOC84_33090: ABC transporter substrate-binding protein [K01999]
- FOC84_33165: ABC transporter substrate-binding protein [K01999]
- FOC84_00815: branched-chain amino acid ABC transporter permease [K01997]
- FOC84_03105: ABC transporter permease [K01997]
- FOC84_05035: branched-chain amino acid ABC transporter permease [K01997]
- FOC84_05075: branched-chain amino acid ABC transporter permease [K01997]
- FOC84_05180: branched-chain amino acid ABC transporter permease [K01997]
- FOC84_05855: branched-chain amino acid ABC transporter permease [K01997]
- FOC84_07620: branched-chain amino acid ABC transporter permease [K01997]
- FOC84_08790: branched-chain amino acid ABC transporter permease [K01997]
- FOC84_09235: branched-chain amino acid ABC transporter permease [K01997]
- FOC84_09655: branched-chain amino acid ABC transporter permease [K01997]
- FOC84_09755: branched-chain amino acid ABC transporter permease [K01997]
- FOC84_09885: branched-chain amino acid ABC transporter permease [K01997]
- FOC84_10225: branched-chain amino acid ABC transporter permease [K01997]
- FOC84_13260: branched-chain amino acid ABC transporter permease [K01997]
- FOC84_13425: branched-chain amino acid ABC transporter permease [K01997]
- FOC84_14255: branched-chain amino acid ABC transporter permease [K01997]
- FOC84_14295: branched-chain amino acid ABC transporter permease [K01997]
- FOC84_14980: branched-chain amino acid ABC transporter permease [K01997]
- FOC84_15430: branched-chain amino acid ABC transporter permease [K01997]
- FOC84_15505: branched-chain amino acid ABC transporter permease [K01997]
- FOC84_15870: branched-chain amino acid ABC transporter permease [K01997]
- FOC84_15945: branched-chain amino acid ABC transporter permease [K01997]
- FOC84_16520: branched-chain amino acid ABC transporter permease [K01997]
- FOC84_16610: branched-chain amino acid ABC transporter permease [K01997]
- FOC84_16660: branched-chain amino acid ABC transporter permease [K01997]
- FOC84_19950: branched-chain amino acid ABC transporter permease [K01997]
- FOC84_20795: branched-chain amino acid ABC transporter permease [K01997]
- FOC84_21610: branched-chain amino acid ABC transporter permease [K01997]
- FOC84_21895: ABC transporter permease [K01997]
- FOC84_23720: branched-chain amino acid ABC transporter permease [K01997]
- FOC84_25270: branched-chain amino acid ABC transporter permease [K01997]
- FOC84_25840: branched-chain amino acid ABC transporter permease [K01997]
- FOC84_28520: branched-chain amino acid ABC transporter permease [K01997]
- livH (FOC84_28880): high-affinity branched-chain amino acid ABC transporter permease LivH [K01997]
- FOC84_29830: branched-chain amino acid ABC transporter permease [K01997]
- FOC84_31560: branched-chain amino acid ABC transporter permease [K01997]
- FOC84_32350: branched-chain amino acid ABC transporter permease [K01997]
- FOC84_32920: branched-chain amino acid ABC transporter permease [K01997]
- FOC84_33085: branched-chain amino acid ABC transporter permease [K01997]
- FOC84_00820: branched-chain amino acid ABC transporter permease [K01998]
- FOC84_05040: branched-chain amino acid ABC transporter permease [K01998]
- FOC84_05070: branched-chain amino acid ABC transporter permease [K01998]
- FOC84_05175: branched-chain amino acid ABC transporter ATP-binding protein/permease [K01995]
- FOC84_05860: branched-chain amino acid ABC transporter permease [K01998]
- FOC84_07625: branched-chain amino acid ABC transporter ATP-binding protein/permease [K01995]
- FOC84_08795: branched-chain amino acid ABC transporter permease [K01998]
- FOC84_09230: branched-chain amino acid ABC transporter permease [K01998]
- FOC84_09660: branched-chain amino acid ABC transporter permease [K01998]
- FOC84_09760: branched-chain amino acid ABC transporter permease [K01998]
- FOC84_09890: branched-chain amino acid ABC transporter permease [K01998]
- FOC84_10220: branched-chain amino acid ABC transporter permease [K01998]
- FOC84_13255: branched-chain amino acid ABC transporter permease [K01998]
- FOC84_13430: branched-chain amino acid ABC transporter ATP-binding protein/permease [K01995]
- FOC84_14250: branched-chain amino acid ABC transporter permease [K01998]
- FOC84_14290: branched-chain amino acid ABC transporter ATP-binding protein/permease [K01995]
- FOC84_14985: branched-chain amino acid ABC transporter permease [K01998]
- FOC84_15425: branched-chain amino acid ABC transporter permease [K01998]
- FOC84_15510: branched-chain amino acid ABC transporter ATP-binding protein/permease [K01995]
- FOC84_15865: branched-chain amino acid ABC transporter permease [K01998]
- FOC84_15950: branched-chain amino acid ABC transporter permease [K01998]
- FOC84_16515: branched-chain amino acid ABC transporter permease [K01998]
- FOC84_16605: branched-chain amino acid ABC transporter permease [K01998]
- FOC84_16655: branched-chain amino acid ABC transporter permease [K01998]
- FOC84_19945: branched-chain amino acid ABC transporter permease [K01998]
- FOC84_20790: branched-chain amino acid ABC transporter permease [K01998]
- FOC84_21605: branched-chain amino acid ABC transporter ATP-binding protein/permease [K01995]
- FOC84_23725: branched-chain amino acid ABC transporter permease [K01998]
- FOC84_25275: ABC transporter ATP-binding protein [K01998]
- FOC84_25845: branched-chain amino acid ABC transporter permease [K01998]
- FOC84_28525: branched-chain amino acid ABC transporter permease [K01998]
- FOC84_28885: high-affinity branched-chain amino acid ABC transporter permease LivM [K01998]
- FOC84_29835: branched-chain amino acid ABC transporter permease [K01998]
- FOC84_31555: branched-chain amino acid ABC transporter permease [K01998]
- FOC84_32345: branched-chain amino acid ABC transporter permease [K01998]
- FOC84_32925: branched-chain amino acid ABC transporter permease [K01998]
- FOC84_33080: branched-chain amino acid ABC transporter permease [K01998]
- FOC84_00825: ABC transporter ATP-binding protein [K01995]
- FOC84_03115: ABC transporter ATP-binding protein [K01995]
- FOC84_05020: ABC transporter ATP-binding protein [K01995]
- FOC84_05865: ABC transporter ATP-binding protein [K01995]
- FOC84_08775: ABC transporter ATP-binding protein [K01995]
- FOC84_09225: ABC transporter ATP-binding protein [K01995]
- FOC84_09665: ABC transporter ATP-binding protein [K01995]
- FOC84_09765: ABC transporter ATP-binding protein [K01995]
- FOC84_09895: ABC transporter ATP-binding protein [K01995]
- FOC84_10215: ABC transporter ATP-binding protein [K01995]
- FOC84_13270: ABC transporter ATP-binding protein [K01995]
- FOC84_14260: ABC transporter ATP-binding protein [K01995]
- FOC84_14990: ABC transporter ATP-binding protein [K01995]
- FOC84_15420: ABC transporter ATP-binding protein [K01995]
- FOC84_15875: ABC transporter ATP-binding protein [K01995]
- FOC84_15955: ABC transporter ATP-binding protein [K01995]
- FOC84_16530: ATP-binding cassette domain-containing protein [K01995]
- FOC84_16600: ABC transporter ATP-binding protein [K01995]
- FOC84_16650: ABC transporter ATP-binding protein [K01995]
- FOC84_19940: ABC transporter ATP-binding protein [K01995]
- FOC84_20785: ABC transporter ATP-binding protein [K01995]
- FOC84_21890: ABC transporter ATP-binding protein [K01995]
- FOC84_23730: ABC transporter ATP-binding protein [K01995]
- FOC84_25280: ABC transporter ATP-binding protein [K01995]
- FOC84_25835: ABC transporter ATP-binding protein [K01995]
- FOC84_28530: ABC transporter ATP-binding protein [K01995]
- livG (FOC84_28890): high-affinity branched-chain amino acid ABC transporter ATP-binding protein LivG [K01995]
- FOC84_29840: ABC transporter ATP-binding protein [K01995]
- FOC84_31550: ABC transporter ATP-binding protein [K01995]
- FOC84_32340: ABC transporter ATP-binding protein [K01995]
- FOC84_32930: ABC transporter ATP-binding protein [K01995]
- FOC84_33075: ABC transporter ATP-binding protein [K01995]
- FOC84_00830: ABC transporter ATP-binding protein [K01996]
- FOC84_03110: ABC transporter ATP-binding protein [K01996]
- FOC84_05025: ABC transporter ATP-binding protein [K01996]
- FOC84_05060: ABC transporter ATP-binding protein [K01996]
- FOC84_05170: ABC transporter ATP-binding protein [K01996]
- FOC84_05870: ABC transporter ATP-binding protein [K01996]
- FOC84_07630: ABC transporter ATP-binding protein [K01996]
- FOC84_08780: ABC transporter ATP-binding protein [K01996]
- FOC84_09220: ABC transporter ATP-binding protein [K01996]
- FOC84_09670: ABC transporter ATP-binding protein [K01996]
- FOC84_09770: ABC transporter ATP-binding protein [K01996]
- FOC84_09900: ABC transporter ATP-binding protein [K01996]
- FOC84_10210: ABC transporter ATP-binding protein [K01996]
- FOC84_13265: ABC transporter ATP-binding protein [K01996]
- FOC84_13435: ABC transporter ATP-binding protein [K01996]
- FOC84_14240: ABC transporter ATP-binding protein [K01996]
- FOC84_14285: ABC transporter ATP-binding protein [K01996]
- FOC84_14995: ABC transporter ATP-binding protein [K01996]
- FOC84_15415: ABC transporter ATP-binding protein [K01996]
- FOC84_15515: ABC transporter ATP-binding protein [K01996]
- FOC84_15880: ABC transporter ATP-binding protein [K01996]
- FOC84_15960: ABC transporter ATP-binding protein [K01996]
- FOC84_16525: ABC transporter ATP-binding protein [K01996]
- FOC84_16595: ABC transporter ATP-binding protein [K01996]
- FOC84_16645: ABC transporter ATP-binding protein [K01996]
- FOC84_19935: ABC transporter ATP-binding protein [K01996]
- FOC84_20780: ABC transporter ATP-binding protein [K01996]
- FOC84_21600: ABC transporter ATP-binding protein [K01996]
- FOC84_23735: ABC transporter ATP-binding protein [K01996]
- FOC84_25285: ABC transporter ATP-binding protein [K01996]
- FOC84_25855: ABC transporter ATP-binding protein [K01996]
- FOC84_28535: ABC transporter ATP-binding protein [K01996]
- FOC84_28895: ABC transporter ATP-binding protein [K01996]
- FOC84_29845: ABC transporter ATP-binding protein [K01996]
- FOC84_31545: ABC transporter ATP-binding protein [K01996]
- FOC84_32335: ABC transporter ATP-binding protein [K01996]
- FOC84_32935: ABC transporter ATP-binding protein [K01996]
- FOC84_33070: ABC transporter ATP-binding protein [K01996]
- FOC84_08270: MetQ/NlpA family ABC transporter substrate-binding protein [K02073]
- FOC84_14430: MetQ/NlpA family ABC transporter substrate-binding protein [K02073]
- FOC84_24385: MetQ/NlpA family lipoprotein [K02073]
- FOC84_28980: iron ABC transporter substrate-binding protein [K02073]
- FOC84_08275: ABC transporter permease [K02072]
- FOC84_24395: ABC transporter permease [K02072]
- FOC84_08280: methionine ABC transporter ATP-binding protein [K02071]
- FOC84_24390: ATP-binding cassette domain-containing protein [K02071]
- urtA (FOC84_11040): urea ABC transporter substrate-binding protein [K11959]
- urtA (FOC84_19870): urea ABC transporter substrate-binding protein [K11959]
- FOC84_32285: substrate-binding protein [K11959]
- urtB (FOC84_11035): urea ABC transporter permease subunit UrtB [K11960]
- urtB (FOC84_19865): urea ABC transporter permease subunit UrtB [K11960]
- FOC84_32280: branched-chain amino acid ABC transporter permease [K11960]
- urtC (FOC84_11030): urea ABC transporter permease subunit UrtC [K11961]
- urtC (FOC84_19860): urea ABC transporter permease subunit UrtC [K11961]
- FOC84_32275: ATP-binding cassette domain-containing protein [K11961]
- urtD (FOC84_11025): urea ABC transporter ATP-binding protein UrtD [K11962]
- urtD (FOC84_19855): urea ABC transporter ATP-binding protein UrtD [K11962]
- urtE (FOC84_11020): urea ABC transporter ATP-binding subunit UrtE [K11963]
- urtE (FOC84_19850): urea ABC transporter ATP-binding subunit UrtE [K11963]
- FOC84_32270: ABC transporter ATP-binding protein [K11963]
- gsiB (FOC84_04580): glutathione ABC transporter substrate-binding protein GsiB [K13889]
- gsiC (FOC84_04575): glutathione ABC transporter permease GsiC [K13890]
- gsiD (FOC84_04570): glutathione ABC transporter permease GsiD [K13891]
- FOC84_04585: dipeptide ABC transporter ATP-binding protein [K13892]
- FOC84_30365: ABC transporter substrate-binding protein [K25286]
- FOC84_30370: iron ABC transporter permease [K23186]
- FOC84_30375: iron chelate uptake ABC transporter family permease subunit [K23187]
- FOC84_30380: ABC transporter ATP-binding protein [K23188; EC 7.2.2.17, 7.2.2.-]
- FOC84_05190: biotin transporter BioY [K03523]
- FOC84_05195: energy-coupling factor transporter transmembrane protein EcfT [K16783]
- FOC84_05200: ABC transporter ATP-binding protein [K16784; EC 7.6.2.-]
- FOC84_11600: sugar ABC transporter [K10107]
- FOC84_11610: sugar ABC transporter permease [K09688]
- FOC84_11605: ATPase [K09689; EC 7.6.2.12]
- FOC84_25910: lipoprotein-releasing ABC transporter permease subunit [K09808]
- FOC84_25915: ATP-binding cassette domain-containing protein [K09810; EC 7.6.2.-]
- ccmD (FOC84_17060): heme exporter protein CcmD [K02196]
- ccsA (FOC84_00665): cytochrome c biogenesis protein CcsA [K02195]
- ccsA (FOC84_17065): cytochrome c biogenesis protein CcsA [K02195]
- ccmB (FOC84_00660): heme exporter protein CcmB [K02194]
- ccmB (FOC84_17070): heme exporter protein CcmB [K02194]
- ccmA (FOC84_00655): heme ABC exporter ATP-binding protein CcmA [K02193; EC 7.6.2.5]
- ccmA (FOC84_17075): cytochrome c biogenesis heme-transporting ATPase CcmA [K02193; EC 7.6.2.5]
- lptF (FOC84_04735): LPS export ABC transporter permease LptF [K07091]
- lptG (FOC84_09470): LPS export ABC transporter permease LptG [K11720]
- lptB (FOC84_14505): LPS export ABC transporter ATP-binding protein [K06861; EC 7.5.2.5]
- FOC84_23065: ABC transporter permease [K19341]
- FOC84_23070: ABC transporter ATP-binding protein [K19340]
- FOC84_09710: FtsX-like permease family protein [K09811]
- FOC84_09705: ATP-binding cassette domain-containing protein [K09812]
- msbA (FOC84_02465): lipid [K11085; EC 7.5.2.6]
- FOC84_10325: peptidase domain-containing ABC transporter [K13409]
- FOC84_01280: ABC transporter ATP-binding protein/permease [K24821]
- FOC84_01760: type I secretion system permease/ATPase [K12541]
- FOC84_31270: type I secretion system permease/ATPase [K12536]
- cydC (FOC84_14560): thiol reductant ABC exporter subunit CydC [K16012]
- cydD (FOC84_14555): thiol reductant ABC exporter subunit CydD [K16013]
- cydC (FOC84_32960): thiol reductant ABC exporter subunit CydC [K16014]
- macB (FOC84_07725): MacB family efflux pump subunit [K05685; EC 7.6.2.-]
- FOC84_32755: cyclic peptide export ABC transporter [K06160]
- FOC84_24430: ABC transporter ATP-binding protein/permease [K02471]

The pathway described above: ABC transporters - Achromobacter pestifer
KEGG pathway apes02010
Class: Environmental Information Processing > Membrane transport

The ATP-binding cassette (ABC) transporters form one of the largest known protein families, and are widespread in bacteria, archaea, and eukaryotes. They couple ATP hydrolysis to active transport of a wide variety of substrates such as ions, sugars, lipids, sterols, peptides, proteins, and drugs. The structure of a prokaryotic ABC transporter usually consists of three components; typically two integral membrane proteins each having six transmembrane segments, two peripheral proteins that bind and hydrolyze ATP, and a periplasmic (or lipoprotein) substrate-binding protein. Many of the genes for the three components form operons as in fact observed in many bacterial and archaeal genomes. On the other hand, in a typical eukaryotic ABC transporter, the membrane spanning protein and the ATP-binding protein are fused, forming a multi-domain protein with the membrane-spanning domain (MSD) and the nucleotide-binding domain (NBD).
